acyl carrier protein metabolism

Organism: Quercus suber
Source: CorkoakCyc enzyme list, placed on PMN pathways by enzyme name (computationally predicted pathway/genome database)

Identifier: PWY-6012
Synonyms: [acp] metabolism; ACP metabolism
Pathway class: Protein Modification
Evidence in the reference record: experimental

Summary (from the reference record of this pathway):
All polyketide synthases, fatty-acid synthases and non-ribosomal peptide synthases require post-translational modification of their constituent acyl-carrier-protein (ACP) domains to become catalytically active. The inactive apo-proteins are converted into their active holo-forms by transfer of the 4'-phosphopantetheine moiety of coenzyme A to the side chain hydroxy group of a conserved serine residue in each ACP domain. The human 4'-phosphopantetheinyl transferase enzyme can activate both the ACP domain of the human cytosolic multifunctional fatty acid synthase and that associated with human mitochondria as well as peptidyl-carrier and acyl-carrier proteins from prokaryotes [PMID 12815048]. In yeast, on the other hand, three different enzymes catalyze the activation of different ACP proteins. Removal of the 4-phosphopantetheinyl moiety from holo-ACP is carried out by EC 3.1.4.14, acyl carrier protein phosphodiesterase. The enzyme from E. coli has been characterized, and found not to be essential for growth. Its physiological role of is unknown [PMID 16107329].

Steps:
1. all holo-acyl carrier proteins + H2O => 4'-phosphopantetheine + all apo-acyl carrier proteins + H+ (EC 3.1.4.14; 3.1.4.14-RXN)
   no enzyme is linked to this step in the database
   follows step 2
2. all apo-acyl carrier proteins + coenzyme A => adenosine 3',5'-bisphosphate + all holo-acyl carrier proteins + H+ (EC 2.7.8.7; HOLO-ACP-SYNTH-RXN)
   enzyme: holo-[acyl-carrier-protein] synthase, encoded by LOC111990661, LOC112022489, LOC112022834, LOC112026554, LOC112026889, LOC112029203, LOC111998430, LOC111999110, LOC111986569, LOC112037939, LOC112001151

Genes (11): LOC111990661, LOC112022489, LOC112022834, LOC112026554, LOC112026889, LOC112029203, LOC111998430, LOC111999110, LOC111986569, LOC112037939, LOC112001151
